Glycine, serine and threonine metabolism - Equus asinus (ass)
KEGG pathway eai00260
Organism: Equus asinus (ass) (Eukaryotes > Animals > Mammals > Perissodactyla)
Derived from the reference map by orthology, which does not show that the pathway is active here.
Class: Metabolism > Amino acid metabolism

Serine is derived from 3-phospho-D-glycerate, an intermediate of glycolysis, and glycine is derived from serine. Threonine is an essential amino acid, which animals cannot synthesize. In bacteria and plants, threonine is derived from aspartate.

Serine biosynthesis, glycerate-3P => serine (module M00020, complete in this genome):
1. 3-Phospho-D-glycerate <=> 3-Phosphonooxypyruvate. 3-Phospho-D-glycerate + NAD+ <=> 3-Phosphonooxypyruvate + NADH + H+ (R01513, EC 1.1.1.95). Catalysed by D-3-phosphoglycerate dehydrogenase / 2-oxoglutarate reductase: PHGDH (106824640).
2. 3-Phosphonooxypyruvate <=> O-Phospho-L-serine. O-Phospho-L-serine + 2-Oxoglutarate <=> 3-Phosphonooxypyruvate + L-Glutamate (R04173, EC 2.6.1.52). Catalysed by phosphoserine aminotransferase: 106823054, PSAT1 (106827823).
3. O-Phospho-L-serine => L-Serine. O-Phospho-L-serine + H2O <=> L-Serine + Orthophosphate (R00582, EC 3.1.3.3). Catalysed by phosphoserine phosphatase: PSPH (106831864).

Betaine biosynthesis, choline => betaine (module M00555, complete in this genome):
1. Choline => Betaine aldehyde. Choline + Acceptor <=> Betaine aldehyde + Reduced acceptor (R01025, EC 1.1.99.1). Catalysed by choline dehydrogenase: CHDH (106822064).
2. Betaine aldehyde => Betaine. Betaine aldehyde + NAD+ + H2O <=> Betaine + NADH + 2 H+ (R02565, EC 1.2.1.8). Catalysed by aldehyde dehydrogenase family 7 member A1: ALDH7A1 (106842819). Alternatively: Betaine aldehyde + NADP+ + H2O <=> Betaine + NADPH + 2 H+ (R02566, EC 1.2.1.8). Catalysed by aldehyde dehydrogenase family 7 member A1: ALDH7A1.

Glycine cleavage system (module M00621, complete in this genome):
1. Glycine + Lipoylprotein <=> [Protein]-S8-aminomethyldihydrolipoyllysine + CO2 (R03425, EC 1.4.4.2). Catalysed by glycine cleavage system P protein (glycine dehydrogenase): GLDC (106837524).
2. [Protein]-S8-aminomethyldihydrolipoyllysine + Tetrahydrofolate <=> Dihydrolipoylprotein + 5,10-Methylenetetrahydrofolate + Ammonia (R04125, EC 2.1.2.10). Catalysed by glycine cleavage system T protein (aminomethyltransferase): AMT (106830686).
3. Dihydrolipoylprotein => Lipoylprotein. Dihydrolipoylprotein + NAD+ <=> Lipoylprotein + NADH + H+ (R03815, EC 1.8.1.4). Catalysed by dihydrolipoyl dehydrogenase: DLD (106825194).
4. From the substrate of step 2: Glycine + Tetrahydrofolate => Ammonia + 5,10-Methylenetetrahydrofolate. Glycine + Tetrahydrofolate + NAD+ <=> 5,10-Methylenetetrahydrofolate + Ammonia + CO2 + NADH + H+ (R01221, EC 1.4.1.27). Catalysed by glycine cleavage system P protein (glycine dehydrogenase): GLDC; dihydrolipoyl dehydrogenase: DLD; glycine cleavage system T protein (aminomethyltransferase): AMT; glycine cleavage system H protein: GCSH (106828595).

Betaine metabolism, animals, betaine => glycine (module M00974, complete in this genome):
1. Betaine => N,N-Dimethylglycine. Betaine + L-Homocysteine <=> N,N-Dimethylglycine + L-Methionine (R02821, EC 2.1.1.5). Catalysed by betaine-homocysteine S-methyltransferase: BHMT (106841179).
2. N,N-Dimethylglycine => Sarcosine. N,N-Dimethylglycine + Tetrahydrofolate + Electron-transferring flavoprotein <=> Sarcosine + 5,10-Methylenetetrahydrofolate + Reduced electron-transferring flavoprotein (R01565, EC 1.5.8.4). Catalysed by dimethylglycine dehydrogenase: DMGDH (106841177).
3. Sarcosine => Glycine. Sarcosine + Tetrahydrofolate + Electron-transferring flavoprotein <=> Glycine + 5,10-Methylenetetrahydrofolate + Reduced electron-transferring flavoprotein (R00611, EC 1.5.8.3). Catalysed by sarcosine dehydrogenase: SARDH (106845348).

Cysteine biosynthesis, homocysteine + serine => cysteine (module M00338, complete in this genome):
1. L-Serine + L-Homocysteine => L-Cystathionine. L-Serine + L-Homocysteine <=> L-Cystathionine + H2O (R01290, EC 4.2.1.22). Catalysed by cystathionine beta-synthase: LOC106829916 (106829916), LOC106829923 (106829923).
2. L-Cystathionine <=> L-Cysteine. L-Cystathionine + H2O <=> L-Cysteine + Ammonia + 2-Oxobutanoate (R01001, EC 4.4.1.1). Catalysed by cystathionine gamma-lyase: CTH (106847815).

Creatine pathway (module M00047, complete in this genome):
1. L-Arginine => Guanidinoacetate. L-Arginine + Glycine <=> L-Ornithine + Guanidinoacetate (R00565, EC 2.1.4.1). Catalysed by glycine amidinotransferase: GATM (106834989).
2. Guanidinoacetate => Creatine. S-Adenosyl-L-methionine + Guanidinoacetate <=> S-Adenosyl-L-homocysteine + Creatine (R01883, EC 2.1.1.2). Catalysed by guanidinoacetate N-methyltransferase: GAMT (106834186).
3. Creatine => Phosphocreatine. ATP + Creatine <=> ADP + Phosphocreatine (R01881, EC 2.7.3.2). Catalysed by creatine kinase: CKMT1B (106835019), CKB (106839619), CKMT2 (106841190); creatine kinase M-type: CKM (106848423).
4. Phosphocreatine => Creatinine. Phosphocreatine <=> Creatinine + Orthophosphate (R07420). Non-enzymatic.

Further reactions:
  Sarcosine => Glycine. Sarcosine + H2O + Oxygen <=> Glycine + Formaldehyde + Hydrogen peroxide (R00610, EC 1.5.3.1). Catalysed by sarcosine oxidase / L-pipecolate oxidase: PIPOX (106824605).
  Glycine <=> L-Serine. 5,10-Methylenetetrahydrofolate + Glycine + H2O <=> Tetrahydrofolate + L-Serine (R00945, EC 2.1.2.1). Catalysed by glycine hydroxymethyltransferase: SHMT2 (106832993), SHMT1 (106837925).
  L-Serine => Pyruvate. L-Serine <=> Pyruvate + Ammonia (R00220, EC 4.3.1.17, 4.3.1.19). Catalysed by L-serine/L-threonine ammonia-lyase: SDSL (106842237), SDS (106842239).
  L-Threonine <=> Glycine. L-Threonine <=> Glycine + Acetaldehyde (R00751, EC 4.1.2.48). Catalysed by threonine aldolase: 106845253.
  Glycine => Glyoxylate. Glycine + H2O + Oxygen <=> Glyoxylate + Ammonia + Hydrogen peroxide (R00366, EC 1.4.3.3). Catalysed by D-amino-acid oxidase: DAO (106848086).
  Glycine <=> Sarcosine. S-Adenosyl-L-methionine + Glycine <=> S-Adenosyl-L-homocysteine + Sarcosine (R00367, EC 2.1.1.20). Catalysed by glycine N-methyltransferase: GNMT (106828715).
  Glycine <=> L-2-Amino-3-oxobutanoic acid. Acetyl-CoA + Glycine <=> CoA + L-2-Amino-3-oxobutanoic acid (R00371, EC 2.3.1.29). Catalysed by glycine C-acetyltransferase: GCAT (106837602).
  Aminoacetone => Methylglyoxal. Aminoacetone + H2O + Oxygen <=> Methylglyoxal + Ammonia + Hydrogen peroxide (R02529, EC 1.4.3.21, 1.4.3.4). Catalysed by monoamine oxidase: MAOB (106838325), 106838326; primary-amine oxidase: AOC2 (106826355), LOC106826525 (106826525), LOC123275624 (123275624).
  Glycine <=> Glyoxylate. Glycine + 2-Oxoglutarate <=> Glyoxylate + L-Glutamate (R00372, EC 2.6.1.44). Catalysed by alanine-glyoxylate transaminase / (R)-3-amino-2-methylpropionate-pyruvate transaminase: AGXT2 (106824782); alanine-glyoxylate transaminase / serine-glyoxylate transaminase / serine-pyruvate transaminase: AGXT (106832216).
  Glycine => 5-Aminolevulinate. Succinyl-CoA + Glycine <=> 5-Aminolevulinate + CoA + CO2 (R00830, EC 2.3.1.37). Catalysed by 5-aminolevulinate synthase: ALAS1 (106821748), ALAS2 (106834257).
  Glycine <=> L-Allothreonine. L-Allothreonine <=> Glycine + Acetaldehyde (R06171, EC 4.1.2.48). Catalysed by threonine aldolase: 106845253.
  L-Threonine => 2-Oxobutanoate. L-Threonine <=> 2-Oxobutanoate + Ammonia (R00996, EC 4.3.1.19). Catalysed by L-serine/L-threonine ammonia-lyase: SDSL, SDS.
  L-Threonine => L-2-Amino-3-oxobutanoic acid. L-Threonine + NAD+ <=> L-2-Amino-3-oxobutanoic acid + NADH + H+ (R01465, EC 1.1.1.103). Catalysed by threonine 3-dehydrogenase: 106837604, 106838174.
  L-Serine <=> Hydroxypyruvate. L-Serine + Pyruvate <=> Hydroxypyruvate + L-Alanine (R00585, EC 2.6.1.51). Catalysed by alanine-glyoxylate transaminase / serine-glyoxylate transaminase / serine-pyruvate transaminase: AGXT.
  L-Serine <=> Glycine. L-Serine + Glyoxylate <=> Hydroxypyruvate + Glycine (R00588, EC 2.6.1.45). Catalysed by alanine-glyoxylate transaminase / serine-glyoxylate transaminase / serine-pyruvate transaminase: AGXT.
  L-Serine <=> D-Serine (R00589, EC 5.1.1.18). Catalysed by serine racemase: SRR (106821980).
  L-Serine => L-Cysteine. L-Serine + Hydrogen sulfide <=> L-Cysteine + H2O (R00891, EC 4.2.1.22). Catalysed by cystathionine beta-synthase: LOC106829916, LOC106829923.
  D-Glycerate <=> Hydroxypyruvate. D-Glycerate + NAD+ <=> Hydroxypyruvate + NADH + H+ (R01388, EC 1.1.1.81). Catalysed by glyoxylate/hydroxypyruvate reductase: GRHPR (106843901).
  D-Glycerate <=> Hydroxypyruvate. D-Glycerate + NADP+ <=> Hydroxypyruvate + NADPH + H+ (R01392, EC 1.1.1.79, 1.1.1.81). Catalysed by glyoxylate/hydroxypyruvate reductase: GRHPR.
  D-Glycerate => 2-Phospho-D-glycerate. D-Glycerate + ATP <=> 2-Phospho-D-glycerate + ADP (R08572, EC 2.7.1.165). Catalysed by glycerate 2-kinase: GLYCTK (106821752).
  2-Phospho-D-glycerate <=> 3-Phospho-D-glycerate (R01518, EC 5.4.2.11). Catalysed by 2,3-bisphosphoglycerate-dependent phosphoglycerate mutase: PGAM2 (106822918), PGAM1 (106844956); bisphosphoglycerate/phosphoglycerate mutase: BPGM (106830008).

Compounds on the reference map, across all species:
CO2; Ammonia; Pyruvate; Glycine; Glyoxylate; L-Aspartate; L-Serine; L-Tryptophan; L-Cysteine; Tetrahydrofolate; 2-Oxobutanoate; Choline; 5,10-Methylenetetrahydrofolate; Hydroxypyruvate; L-Threonine; 3-Phospho-D-glycerate; Sarcosine; D-Glycerate; L-Homoserine; Creatine; 5-Aminolevulinate; L-Aspartate 4-semialdehyde; Methylglyoxal; Betaine aldehyde; Guanidinoacetate; 2-Phospho-D-glycerate; Betaine; D-Serine; 1,3-Diaminopropane; O-Phospho-L-serine; N,N-Dimethylglycine; O-Phospho-L-homoserine; [Protein]-S8-aminomethyldihydrolipoyllysine; Aminoacetone; Lipoylprotein; L-Cystathionine; Phosphatidylserine; Dihydrolipoylprotein; 4-Phospho-L-aspartate; (R)-1-Aminopropan-2-ol; 3-Phosphonooxypyruvate; L-2,4-Diaminobutanoate; L-2-Amino-3-oxobutanoic acid; L-Allothreonine; Ectoine; N(gamma)-Acetyldiaminobutyrate; 5-Hydroxyectoine; N(alpha)-Acetyl-L-2,4-diaminobutyrate

Modules complete in this genome:
  Serine biosynthesis, glycerate-3P => serine (M00020)
  Cysteine biosynthesis, homocysteine + serine => cysteine (M00338)
  Creatine pathway (M00047)
  Betaine biosynthesis, choline => betaine (M00555)
  Glycine cleavage system (M00621)
  Betaine metabolism, animals, betaine => glycine (M00974)

Related pathways:
  Glycolysis / Gluconeogenesis; Citrate cycle (TCA cycle); Purine metabolism; Alanine, aspartate and glutamate metabolism; Cysteine and methionine metabolism; Valine, leucine and isoleucine biosynthesis; Arginine and proline metabolism; D-Amino acid metabolism; Glycerophospholipid metabolism; Sphingolipid metabolism; Pyruvate metabolism; Glyoxylate and dicarboxylate metabolism; Propanoate metabolism; Porphyrin metabolism; Sulfur metabolism
